One subsystem of Path2Models BMID000000141930, a genome-scale metabolic model of Pyrenophora teres f. teres (strain 0-1): 1 reaction and 1 gene.
The model assigns no subsystems; reactions are grouped by the KEGG pathway of their KEGG reaction, so a group may be only a fragment of its pathway. Arrows are two-way because the pipeline did not curate directions.

- H(+) + diphosphate(3-) + CMP-2-aminoethylphosphonate <=> (2-aminoethyl)phosphonic acid zwitterion + CTP(3-) in the intracellular. CTP:ethanolamine-phosphate cytidylyltransferase (EC 2.7.7.14), encoded by PTT_14885.

Subsystem: Phosphonate and phosphinate metabolism